EMBL GEMs Gramella portivictoriae DSM 23547: Riboflavin metabolism
Organism: Gramella portivictoriae DSM 23547
3 reactions and 3 genes.
The model file names no subsystems; reactions are grouped by the subsystem or pathway that their identifiers have in BiGG, VMH, KEGG or MetaCyc, so a group may be only a fragment of its pathway.

- FMN + H2O -> Phosphate + Riboflavin in the cytosol. ACP1 FMN (EC 3.1.3.2), encoded by WP_026914543.1.
- GTP + 3 H2O -> Formate + 2 H+ + Diphosphate + 2 5 Diamino 6 hydroxy 4 5 phosphoribosylamino pyrimidine in the cytosol. GTP cyclohydrolase II, encoded by WP_026915581.1.
- H+ + H2O + 2 5 Diamino 6 hydroxy 4 5 phosphoribosylamino pyrimidine -> 5-Amino-6-(5'-phosphoribosylamino)uracil + Ammonium in the cytosol. Diaminohydroxyphosphoribosylaminopyrimidine deaminase, encoded by WP_026914993.1.

Genes: WP_026914543.1, WP_026914993.1, WP_026915581.1